MapMan bin: Cell cycle organisation > mitosis and meiosis > sister chromatid separation > cohesin regulator complex > component SMC3/TTN7
Species: Petunia axillaris
Database: MapMan bin assignment (PLAZA 5.0)
Identifier: 13.3.4.1.2
Parent bin: Cell cycle organisation > mitosis and meiosis > sister chromatid separation > cohesin regulator complex

Genes assigned to this bin (2):
- Peaxi162Scf00046g00529
- Peaxi162Scf00355g00113
